autosomal recessive spinocerebellar ataxia 4
Mus musculus, Rat Genome Database disease ontology annotations

An autosomal recessive cerebellar ataxia characterized by ataxic gait with spasticity, hyperreflexia of the lower limbs, and mitochondrial defects that has material basis in homozygous or compound heterozygous mutation in the VPS13D gene on chromosome 1p36.22-p36.21.

Identifier: DOID:0111611
Synonyms: autosomal recessive cerebellar ataxia-saccadic intrusion syndrome; SCA24; SCAR4; SCASI; spinocerebellar ataxia 24; spinocerebellar ataxia with saccadic intrusions
Parent terms: is a autosomal recessive cerebellar ataxia
Evidence codes: ISO sequence orthology

Genes annotated directly (1):
- Vps13d (vacuolar protein sorting 13D): ISO from CTD; ISO from OMIM; ISO from ClinVar PMID:17576681
